A KEGG organism pathway
Organism: Myotis brandtii (Brandt's bat) (Eukaryotes > Animals > Mammals > Chiroptera)
Genes are placed on KEGG's reference pathway by orthology. The organism may not use every step.

Interactions and regulation (reference wiring, genes placed by orthology)
- EGF activates EGFR.
- EGFR activates PLCG1/PLCG2 and SHC1 group (SHC1, SHC2, SHC3, SHC4) by phosphorylation.
- EGFR activates PIK3CA group (PIK3CA, PIK3CD, PIK3CB, PIK3R1, PIK3R2, PIK3R3).
- PLCG1/PLCG2 activates D-myo-Inositol 1,4,5-trisphosphate and Diacylglycerol.
- Diacylglycerol activates PRKCA/PRKCB/PRKCG.
- PRKCA/PRKCB/PRKCG indirectly activates HRAS/KRAS/NRAS.
- HRAS/KRAS/NRAS activates BRAF/RAF1/ARAF and PIK3CA group.
- PIK3CA group activates Phosphatidylinositol-3,4,5-trisphosphate.
- Phosphatidylinositol-3,4,5-trisphosphate activates AKT1/AKT2/AKT3.
- AKT1/AKT2/AKT3 activates MTOR by phosphorylation.
- BRAF/RAF1/ARAF activates MAP2K1/MAP2K2 by phosphorylation.
- MAP2K1/MAP2K2 activates MAPK1/MAPK3 by phosphorylation.
- SHC1 group activates GRB2.
- GRB2 activates SOS1/SOS2.
- SOS1/SOS2 activates HRAS/KRAS/NRAS.
- TGFA activates EGFR.
- PDGFA/PDGFB activates PDGFRA/PDGFRB.
- PDGFRA/PDGFRB activates PLCG1/PLCG2 and SHC1 group by phosphorylation.
- PDGFRA/PDGFRB activates PIK3CA group.
- IGF1 activates IGF1R.
- IGF1R activates PLCG1/PLCG2 and SHC1 group by phosphorylation.
- IGF1R activates PIK3CA group.
- Calcium cation activates CALML6 group (CALML6, CALML4, CALM2, CALM1, CALM3, CALML3, CALML5, 102256865 [CALM]) and PRKCA/PRKCB/PRKCG.
- CALML6 group activates CAMK1 group (CAMK1, CAMK1D, CAMK1G, CAMK2D, CAMK2A, CAMK2B, CAMK2G, CAMK4).
- CAMK1 group indirectly activates HRAS/KRAS/NRAS.
- CDKN2A has lost its interaction with MDM2.
- MDM2 inhibits TP53.
- TP53 induces expression of CDKN1A.
- CDKN1A inhibits the complex of CCND1 + CDK4/CDK6.
- The complex of CCND1 + CDK4/CDK6 phosphorylates RB1.
- RB1 dissociates from E2F1/E2F2/E2F3.
- PTEN has lost its interaction with Phosphatidylinositol-3,4,5-trisphosphate.
- D-myo-Inositol 1,4,5-trisphosphate activates PLCG1/PLCG2.
- CDKN2A has lost its interaction with the complex of CCND1 + CDK4/CDK6.
- TP53 has lost its interaction with CDKN1A, GADD45B/GADD45A/GADD45G, BAX, BAK1, DDB2 and POLK.
- The complex of CCND1 + CDK4/CDK6 phosphorylates RB1.

Genes
- PIK3CA (102239669): phosphatidylinositol-4,5-bisphosphate 3-kinase catalytic subunit alpha [K00922; EC 2.7.1.153]
- PIK3CD (102252921): phosphatidylinositol-4,5-bisphosphate 3-kinase catalytic subunit delta [K00922; EC 2.7.1.153]
- PIK3CB (102260487): phosphatidylinositol-4,5-bisphosphate 3-kinase catalytic subunit beta [K00922; EC 2.7.1.153]
- PTEN (102257838): phosphatase and tensin homolog [K01110; EC 3.1.3.16, 3.1.3.48, 3.1.3.67]
- PLCG1 (102248243): phospholipase C gamma 1 [K01116; EC 3.1.4.11]
- CDK4 (102261527): cyclin dependent kinase 4 [K02089; EC 2.7.11.22]
- CDK6 (102258140): cyclin dependent kinase 6 [K02091; EC 2.7.11.22]
- BAX (106723573): BCL2 associated X, apoptosis regulator [K02159]
- CALML6 (102240022): calmodulin like 6 [K02183]
- CALML4 (102242522): calmodulin like 4 [K02183]
- CALM2 (102244216): calmodulin 2 [K02183]
- CALM1 (102251233): calmodulin 1 [K02183]
- CALM3 (102251350): calmodulin 3 [K02183]
- CALML3 (102253504): calmodulin-like protein 3 [K02183]
- CALML5 (102253811): calmodulin like 5 [K02183]
- 102256865: calmodulin [K02183]
- PIK3R1 (102242302): phosphoinositide-3-kinase regulatory subunit 1 [K02649]
- PIK3R2 (102253405): phosphoinositide-3-kinase regulatory subunit 2 [K02649]
- PIK3R3 (102258430): phosphoinositide-3-kinase regulatory subunit 3 [K02649]
- PRKCA (102260557): protein kinase C alpha [K02677; EC 2.7.11.13]
- HRAS (102263667): HRas proto-oncogene, GTPase [K02833]
- SOS1 (102252301): SOS Ras/Rac guanine nucleotide exchange factor 1 [K03099]
- SOS2 (102259408): SOS Ras/Rho guanine nucleotide exchange factor 2 [K03099]
- POLK (102263448): DNA polymerase kappa [K03511; EC 2.7.7.7]
- EGF (102264252): epidermal growth factor [K04357]
- PDGFA (102253551): platelet derived growth factor subunit A [K04359]
- EGFR (102257758): epidermal growth factor receptor [K04361; EC 2.7.10.1]
- PDGFRA (102255326): platelet derived growth factor receptor alpha [K04363; EC 2.7.10.1]
- GRB2 (102241832): growth factor receptor bound protein 2 [K04364]
- BRAF (102260644): B-Raf proto-oncogene, serine/threonine kinase [K04365; EC 2.7.11.1]
- RAF1 (102254003): Raf-1 proto-oncogene, serine/threonine kinase [K04366; EC 2.7.11.1]
- MAP2K1 (102240696): mitogen-activated protein kinase kinase 1 [K04368; EC 2.7.12.2]
- MAP2K2 (102245571): mitogen-activated protein kinase kinase 2 [K04369; EC 2.7.12.2]
- MAPK1 (102245641): mitogen-activated protein kinase 1 [K04371; EC 2.7.11.24]
- MAPK3 (102255250): mitogen-activated protein kinase 3 [K04371; EC 2.7.11.24]
- GADD45B (102239140): growth arrest and DNA damage inducible beta [K04402]
- GADD45A (102242156): growth arrest and DNA damage inducible alpha [K04402]
- GADD45G (102246302): growth arrest and DNA damage inducible gamma [K04402]
- TP53 (102244768): tumor protein p53 [K04451]
- AKT1 (102251050): RAC-alpha serine/threonine-protein kinase [K04456; EC 2.7.11.1]
- AKT2 (102254191): AKT serine/threonine kinase 2 [K04456; EC 2.7.11.1]
- AKT3 (102254864): AKT serine/threonine kinase 3 [K04456; EC 2.7.11.1]
- CCND1 (102263484): cyclin D1 [K04503]
- CAMK2D (102252254): calcium/calmodulin dependent protein kinase II delta [K04515; EC 2.7.11.17]
- CAMK2A (102257317): calcium/calmodulin dependent protein kinase II alpha [K04515; EC 2.7.11.17]
- CAMK2B (102260966): calcium/calmodulin dependent protein kinase II beta [K04515; EC 2.7.11.17]
- CAMK2G (102262365): calcium/calmodulin dependent protein kinase II gamma [K04515; EC 2.7.11.17]
- IGF1R (102253516): insulin like growth factor 1 receptor [K05087; EC 2.7.10.1]
- PDGFRB (102241145): platelet derived growth factor receptor beta [K05089; EC 2.7.10.1]
- IGF1 (102252071): insulin like growth factor 1 [K05459]
- PLCG2 (102261553): phospholipase C gamma 2 [K05859; EC 3.1.4.11]
- CAMK4 (102254489): calcium/calmodulin dependent protein kinase IV [K05869; EC 2.7.11.17]
- SHC1 (102245916): SHC adaptor protein 1 [K06279]
- RB1 (102251785): RB transcriptional corepressor 1 [K06618]
- E2F3 (102259711): E2F transcription factor 3 [K06620]
- CDKN2A (102260311): cyclin-dependent kinase inhibitor 2A [K06621]
- CDKN1A (102245891): cyclin dependent kinase inhibitor 1A [K06625]
- MDM2 (102256024): MDM2 proto-oncogene [K06643; EC 2.3.2.27]
- MTOR (102241670): mechanistic target of rapamycin [K07203; EC 2.7.11.1]
- KRAS (102244940): KRAS proto-oncogene, GTPase [K07827]
- NRAS (102247606): neuroblastoma RAS viral oncogene homolog [K07828]
- TGFA (102262078): transforming growth factor alpha [K08774]
- CAMK1 (102242762): calcium/calmodulin dependent protein kinase I [K08794; EC 2.7.11.17]
- CAMK1D (102244367): calcium/calmodulin dependent protein kinase ID [K08794; EC 2.7.11.17]
- CAMK1G (102257861): calcium/calmodulin dependent protein kinase IG [K08794; EC 2.7.11.17]
- ARAF (102241454): A-Raf proto-oncogene, serine/threonine kinase [K08845; EC 2.7.11.1]
- E2F2 (102256714): E2F transcription factor 2 [K09389]
- DDB2 (102256502): damage specific DNA binding protein 2 [K10140]
- BAK1 (102240268): BCL2 antagonist/killer 1 [K14021]
- PDGFB (102239511): platelet derived growth factor subunit B [K17386]
- SHC2 (102251506): SHC adaptor protein 2 [K17447]
- SHC3 (102245983): SHC adaptor protein 3 [K17448]
- SHC4 (102239285): SHC adaptor protein 4 [K17449]
- E2F1 (102242618): E2F transcription factor 1 [K17454]
- PRKCB (102243136): protein kinase C beta [K19662; EC 2.7.11.13]
- PRKCG (102249897): protein kinase C gamma [K19663; EC 2.7.11.13]

This pathway is Glioma - Myotis brandtii (Brandt's bat).
KEGG pathway myb05214
Class: Human Diseases > Cancer: specific types
